L-alanine degradation via dehydrogenase pathway in Streptomyces afghaniensis 772

Class: Amino-acid degradation. Proteins placed by automatic annotation (unreviewed entries).

Sub-pathway: NH(3) and pyruvate from L-alanine
Step 1 of 1: alanine dehydrogenase (EC 1.4.1.1). Genes: STAFG_0686 (S4N3K4)
  L-alanine + NAD(+) + H2O = pyruvate + NH4(+) + NADH + H(+) [RHEA:18405]
